# External stimuli response

Organism: Lonicera japonica
Source: MapMan bin assignment (PLAZA 5.0)

External stimuli response > light (53):
- Lj8A672T11
- Lj7A383T43
- Lj7C488G3
- Lj2C136T8
- Lj2A423G50
- Lj9C592T5
- Lj6C797T5
- Lj2C1045T10
- Lj8C437G0
- Lj8C467G5
- Lj2C136T9
- Lj4A102T61
- Lj8C437G2
- Lj1C783G4
- Lj4C703T11
- Lj1P996T30
- Lj2C1074T13
- Lj3C1025T10
- Lj3A695T40
- Lj3C1013T2
- Lj3A376T53
- Lj9A484T66
- Lj9A372G31
- Lj1A179T62
- Lju50C14T3
- Lj5C313T8
- Lj9A456T37
- Lj8A679T19
- Lj6A737G47
- Lj5A89T40
- Lj2P303T17
- Lj2A1121G79
- Lj3C831T9
- Lj6A794T100
- Lj1A1237T46
- Lj2P1193T28
- Lj8A135G106
- Lj5C90T1
- Lj2A414T29
- Lj3A357T50
- Lj3P997T43
- Lj1A112T58
- Lj6A772G31
- Lj4A76T63
- Lj2A1136G51
- Lj3A831T84
- Lj9C373G7
- Lj4A724T54
- Lj8A668G28
- Lj1A1182G81
- Lj1A95T46
- Lj2A617T13
- Lj5A196T49

External stimuli response > symbiont (58):
Lj1A1064T31, Lj7P519T38, Lj4P134T18, Lj9C418T0, Lj4C797G19, Lj6C689G14, Lj1P1135T61, Lj6C689T21, Lj3P1064T75, Lj5A122T97, Lj4P114T24, Lj5P141T37, Lj2A232G26, Lj4C454T0, Lj8C207T2, Lju41A25T62, Lj2A429T82, Lj3P830T23, Lj6C689T16, Lj2P417T8, Lj3A110T18, Lju41A28T114, Lj7P336T10, Lj8A308T13, Lj6A750T88,
Lj6A796T84, Lj8C334G11, Lj6C689T30, Lj6A232T33, Lj5A262T66, Lj7C13T1, Lj7C656T11, Lj7A589T62, Lj4A261G31, Lj9C406T5, Lj9C451T13, Lj1C16T10, Lj6C689T20, Lj4A806T79, Lj1A1012T84, Lj9P475T54, Lj3A877T96, Lju41A33T80, Lj9P523T37, Lj5C172G15, Lj6C228T6, Lj4A436T17, Lj4P618T2, Lj6C654G1, Lju41C55T5,
Lj5C99T14, Lj2C13G4, Lj5C159G11, Lj6A689G44, Lj5C750T6, Lj6C203G11, Lj7C612T10, Lj3P830T24

External stimuli response > virus (23):
- Lj8A289G61
- Lj2C520T4
- Lj4C262G3
- Lj2A522T70
- Lj2A1143T50
- Lj2A245G34
- Lj4C41G7
- Lj6C724G8
- Lj9A567T70
- Lj4P260T22
- Lj4C163T8
- Lj3C648T4
- Lj6C739T6
- Lj3C935G7
- Lj2C44G24
- Lj1C1228T8
- Lj3C853T17
- Lj4C785T10
- Lj2A270G30
- Lj4C785T11
- Lj5A239T82
- Lj2A520T28
- Lj6C622T2

External stimuli response > multi-stress (4):
- Lj3P816T18
- Lj3P819T20
- Lj1C32T8
- Lj1C0T8

External stimuli response > carbon dioxide (7):
- Lj1A1238T59
- Lj2C205T3
- Lj2C205T4
- Lj5A123T50
- Lj9A450T56
- Lj9C361T6
- Lju41C35G6

External stimuli response > gravity (15):
Lj6A830G30, Lj6A754T52, Lj2C52T18, Lj3C51T2, Lj3A1048G19, Lj3C55T7, Lj4C694G10, Lj4C82T4, Lj2A428T27, Lj7C368T11, Lj7P98T4, Lj3A1012T66, Lj4P163T26, Lj5C33T9, Lj4A174T34

External stimuli response > temperature (27):
Lj1A1168T68, Lj1A1182G81, Lj1A832T47, Lj1A903T68, Lj1C991G10, Lj1C991T7, Lj1C991T9, Lj1P991T22, Lj2C196T4, Lj2C196T5, Lj2C323G3, Lj3A633T10, Lj3A633T9, Lj3A884T54, Lj4A115T88, Lj4C116G26, Lj5A104T40, Lj5A88G61, Lj7P317T21, Lj7P329T10, Lj8A736G30, Lj8C30T1, Lj8C30T13, Lj9A485T87, Lj9P552T31,
Lju41A7T37, Lju41C6G5

External stimuli response > drought (3):
Lj8A420G13, Lj8C416G1, Lj9A434T79

External stimuli response > salinity (13):
Lj1A1017T55 Lj7C273T3 Lj4P265T48 Lj1P154T18 Lj6P743T12 Lj7A422T36 Lj4C83T5 Lj3P867T15 Lj7P637T33 Lj6C728G5 Lj4A178T43 Lj1A1019T48 Lj2A1062T47

External stimuli response > toxic compounds (14):
- Lj1A927G58
- Lj2A1146G32
- Lj3P346T13
- Lj2C1146G9
- Lj2C1145G9
- Lj3A976T39
- Lj4C394T0
- Lj3A360T5
- Lj1A928G67
- Lj1A927T63
- Lj2C326G4
- Lj4A393T10
- Lj1C1166T6
- Lj1C1166G16

External stimuli response > damage (2):
- Lj4E710T2
- Lj5C25T13

External stimuli response > pathogen (73):
- Lj8C136T7
- Lj9C687G14
- Lj1C1184T22
- Lj6A797T30
- Lju41C30G11
- Lj5C106T19
- Lj4A138G42
- Lj3A983T63
- Lj7C53G2
- Lj5A121G95
- Lj4A711G30
- Lj5C63T16
- Lj4C804T9
- Lj7C48G3
- Lju41A31T32
- Lju41A31T31
- Lj5C242G15
- Lj9A468G55
- Lj5A338T65
- Lj5A151T54
- Lj3C845T7
- Lj7C691T1
- Lj2C115T8
- Lj2C1063T2
- Lj7C678T7
- Lj5A120T55
- Lj5C36T14
- Lj2C66T4
- Lj7A471T88
- Lj2A399T35
- Lj2C17G4
- Lj4A913T62
- Lj9C405T4
- Lj9C318G10
- Lj9P453T14
- Lj4C710T6
- Lj1A152T49
- Lj2A373T41
- Lj2C1063T8
- Lj1C1006G4
- Lj7C46T7
- Lj1A278G58
- Lj9C453T2
- Lj1C1235G12
- Lj1A1238T62
- Lj9C425G10
- Lj8P166T75
- Lj2A94T57
- Lj9C404T2
- Lj7A51G15
- Lj7A52G17
- Lj7C47T3
- Lj1A938T36
- Lj7A46T15
- Lj4C12G7
- Lj1A1212G54
- Lj6C671G3
- Lj8A128T50
- Lj9A628T61
- Lj2A1127T51
- Lj4A49T79
- Lj8A84G89
- Lj9A713T35
- Lj7A47T39
- Lj1A1091G20
- Lj8A35T83
- Lj2A974T33
- Lj9A207T39
- Lj3A967T75
- Lj9A207G38
- Lj7A582T36
- Lj3C1074T8
- Lj7P748T39

Identifier: 26
Child terms with annotated genes: External stimuli response > light (53); External stimuli response > symbiont (58); External stimuli response > virus (23); External stimuli response > multi-stress (4); External stimuli response > carbon dioxide (7); External stimuli response > gravity (15); External stimuli response > temperature (27); External stimuli response > drought (3); External stimuli response > salinity (13); External stimuli response > toxic compounds (14); External stimuli response > damage (2); External stimuli response > pathogen (73)
